# Citrate cycle (TCA cycle) - Acinetobacter tibetensis
KEGG pathway atz00020
Organism: Acinetobacter tibetensis (Prokaryotes > Bacteria > other Gammaproteobacteria > Acinetobacter)
Derived from the reference map by orthology, which does not show that the pathway is active here.
Class: Metabolism > Carbohydrate metabolism

The citrate cycle (TCA cycle, Krebs cycle) is an important aerobic pathway for the final steps of the oxidation of carbohydrates and fatty acids. The cycle starts with acetyl-CoA, the activated form of acetate, derived from glycolysis and pyruvate oxidation for carbohydrates and from beta oxidation of fatty acids. The two-carbon acetyl group in acetyl-CoA is transferred to the four-carbon compound of oxaloacetate to form the six-carbon compound of citrate. In a series of reactions two carbons in citrate are oxidized to CO2 and the reaction pathway supplies NADH for use in the oxidative phosphorylation and other metabolic processes. The pathway also supplies important precursor metabolites including 2-oxoglutarate. At the end of the cycle the remaining four-carbon part is transformed back to oxaloacetate. According to the genome sequence data, many organisms seem to lack genes for the full cycle, but contain genes for specific segments.

[Citrate cycle (TCA cycle, Krebs cycle) (module M00009, complete in this genome)]
1) Acetyl-CoA + Oxaloacetate <=> Citrate. Citrate + CoA <=> Acetyl-CoA + H2O + Oxaloacetate (R00351, EC 2.3.3.1, 2.3.3.5). Catalysed by citrate synthase: gltA (M5E07_11835); 2-methylcitrate synthase: prpC (M5E07_11565).
2) Citrate <=> Isocitrate. Citrate <=> cis-Aconitate + H2O (R01325, EC 4.2.1.3). Catalysed by aconitate hydratase 2 / 2-methylisocitrate dehydratase: M5E07_07205; aconitate hydratase A / 2-methylisocitrate dehydratase: acnA (M5E07_02585). Then: Isocitrate <=> cis-Aconitate + H2O (R01900, EC 4.2.1.3). Catalysed by aconitate hydratase 2 / 2-methylisocitrate dehydratase: M5E07_07205; aconitate hydratase A / 2-methylisocitrate dehydratase: acnA. Alternatively: Citrate <=> Isocitrate (R01324, EC 4.2.1.3). Catalysed by aconitate hydratase 2 / 2-methylisocitrate dehydratase: M5E07_07205; aconitate hydratase A / 2-methylisocitrate dehydratase: acnA.
3) Isocitrate => 2-Oxoglutarate. Isocitrate + NADP+ <=> Oxalosuccinate + NADPH + H+ (R01899, EC 1.1.1.42). Catalysed by isocitrate dehydrogenase: M5E07_10580. Then: Oxalosuccinate <=> 2-Oxoglutarate + CO2 (R00268, EC 1.1.1.42). Catalysed by isocitrate dehydrogenase: M5E07_10580. Alternatively: Isocitrate + NADP+ <=> 2-Oxoglutarate + CO2 + NADPH + H+ (R00267, EC 1.1.1.42). Catalysed by isocitrate dehydrogenase: M5E07_10580.
4) 2-Oxoglutarate + Enzyme N6-(lipoyl)lysine => [Dihydrolipoyllysine-residue succinyltransferase] S-succinyldihydrolipoyllysine. 2-Oxoglutarate + Thiamin diphosphate <=> 3-Carboxy-1-hydroxypropyl-ThPP + CO2 (R00621, EC 1.2.4.2). Catalysed by 2-oxoglutarate dehydrogenase E1 component: M5E07_11810. Then: 3-Carboxy-1-hydroxypropyl-ThPP + Enzyme N6-(lipoyl)lysine <=> [Dihydrolipoyllysine-residue succinyltransferase] S-succinyldihydrolipoyllysine + Thiamin diphosphate (R03316, EC 1.2.4.2). Catalysed by 2-oxoglutarate dehydrogenase E1 component: M5E07_11810. Alternatively: 2-Oxoglutarate + Enzyme N6-(lipoyl)lysine <=> [Dihydrolipoyllysine-residue succinyltransferase] S-succinyldihydrolipoyllysine + CO2 (R01700, EC 1.2.4.2). Catalysed by 2-oxoglutarate dehydrogenase E1 component: M5E07_11810.
5) [Dihydrolipoyllysine-residue succinyltransferase] S-succinyldihydrolipoyllysine <=> Succinyl-CoA + Enzyme N6-(dihydrolipoyl)lysine. Succinyl-CoA + Enzyme N6-(dihydrolipoyl)lysine <=> CoA + [Dihydrolipoyllysine-residue succinyltransferase] S-succinyldihydrolipoyllysine (R02570, EC 2.3.1.61). Catalysed by 2-oxoglutarate dehydrogenase E2 component (dihydrolipoamide succinyltransferase): odhB (M5E07_11805).
6) Enzyme N6-(dihydrolipoyl)lysine <=> Enzyme N6-(lipoyl)lysine. Enzyme N6-(dihydrolipoyl)lysine + NAD+ <=> Enzyme N6-(lipoyl)lysine + NADH + H+ (R07618, EC 1.8.1.4). Catalysed by dihydrolipoyl dehydrogenase: M5E07_02140, lpdA (M5E07_08460), lpdA (M5E07_11800).
7) Succinyl-CoA <=> Succinate. ATP + Succinate + CoA <=> ADP + Orthophosphate + Succinyl-CoA (R00405, EC 6.2.1.5). Catalysed by succinyl-CoA synthetase alpha subunit: sucD (M5E07_11790); succinyl-CoA synthetase beta subunit: sucC (M5E07_11795). Alternatively: Succinyl-CoA + Acetate <=> Acetyl-CoA + Succinate (R10343, EC 2.8.3.18). Catalysed by succinyl-CoA:acetate CoA-transferase: M5E07_01055.
8) Succinate <=> Fumarate. Quinone + Succinate <=> Hydroquinone + Fumarate (R02164, EC 1.3.5.1). Catalysed by succinate dehydrogenase flavoprotein subunit: M5E07_11820; succinate dehydrogenase iron-sulfur subunit: M5E07_11815; succinate dehydrogenase cytochrome b subunit: sdhC (M5E07_11830); succinate dehydrogenase membrane anchor subunit: sdhD (M5E07_11825).
9) Fumarate <=> (S)-Malate. (S)-Malate <=> Fumarate + H2O (R01082, EC 4.2.1.2). Catalysed by fumarate hydratase, class I: M5E07_13695; fumarate hydratase, class II: fumC (M5E07_07795).
10) (S)-Malate => Oxaloacetate. (S)-Malate + NAD+ <=> Oxaloacetate + NADH + H+ (R00342, EC 1.1.1.37). Catalysed by malate dehydrogenase: M5E07_02070. Alternatively: (S)-Malate + Quinone <=> Oxaloacetate + Hydroquinone (R00361, EC 1.1.5.4). Catalysed by malate dehydrogenase (quinone): mqo (M5E07_10275).

[Pyruvate oxidation, pyruvate => acetyl-CoA (module M00307, complete in this genome)]
1) Pyruvate + Thiamin diphosphate => 2-(alpha-Hydroxyethyl)thiamine diphosphate. Pyruvate + Thiamin diphosphate <=> 2-(alpha-Hydroxyethyl)thiamine diphosphate + CO2 (R00014, EC 1.2.4.1). Catalysed by pyruvate dehydrogenase E1 component: aceE (M5E07_00585).
2) 2-(alpha-Hydroxyethyl)thiamine diphosphate + Enzyme N6-(lipoyl)lysine <=> [Dihydrolipoyllysine-residue acetyltransferase] S-acetyldihydrolipoyllysine + Thiamin diphosphate (R03270, EC 1.2.4.1). Catalysed by pyruvate dehydrogenase E1 component: aceE.
3) [Dihydrolipoyllysine-residue acetyltransferase] S-acetyldihydrolipoyllysine <=> Acetyl-CoA + Enzyme N6-(dihydrolipoyl)lysine. Acetyl-CoA + Enzyme N6-(dihydrolipoyl)lysine <=> CoA + [Dihydrolipoyllysine-residue acetyltransferase] S-acetyldihydrolipoyllysine (R02569, EC 2.3.1.12). Catalysed by pyruvate dehydrogenase E2 component (dihydrolipoyllysine-residue acetyltransferase): M5E07_00590, M5E07_08455.
- Alternative to steps 1-3: Pyruvate => Acetyl-CoA. Pyruvate + CoA + NAD+ <=> Acetyl-CoA + CO2 + NADH + H+ (R00209, EC 1.2.1.104). Catalysed by pyruvate dehydrogenase E1 component: aceE; dihydrolipoyl dehydrogenase: M5E07_02140, lpdA; pyruvate dehydrogenase E2 component (dihydrolipoyllysine-residue acetyltransferase): M5E07_00590, M5E07_08455.
4) Enzyme N6-(dihydrolipoyl)lysine <=> Enzyme N6-(lipoyl)lysine. Reaction R07618 (M5E07_02140, lpdA), as in step 6 of module M00009.

[Further reactions]
- Oxaloacetate => Phosphoenolpyruvate. GTP + Oxaloacetate <=> GDP + Phosphoenolpyruvate + CO2 (R00431, EC 4.1.1.32). Catalysed by phosphoenolpyruvate carboxykinase (GTP): M5E07_04175.
- Oxaloacetate => Phosphoenolpyruvate. ITP + Oxaloacetate <=> IDP + Phosphoenolpyruvate + CO2 (R00726, EC 4.1.1.32). Catalysed by phosphoenolpyruvate carboxykinase (GTP): M5E07_04175.

[Compounds on the reference map, across all species]
Pyruvate; Acetyl-CoA; 2-Oxoglutarate; Oxaloacetate; Succinate; Thiamin diphosphate; Phosphoenolpyruvate; Succinyl-CoA; Fumarate; (S)-Malate; Citrate; Isocitrate; cis-Aconitate; 2-(alpha-Hydroxyethyl)thiamine diphosphate; Oxalosuccinate; 3-Carboxy-1-hydroxypropyl-ThPP; Enzyme N6-(lipoyl)lysine; Enzyme N6-(dihydrolipoyl)lysine; [Dihydrolipoyllysine-residue succinyltransferase] S-succinyldihydrolipoyllysine; [Dihydrolipoyllysine-residue acetyltransferase] S-acetyldihydrolipoyllysine

[Modules complete in this genome]
- Citrate cycle, first carbon oxidation, oxaloacetate => 2-oxoglutarate (M00010)
- Citrate cycle, second carbon oxidation, 2-oxoglutarate => oxaloacetate (M00011)
- Gluconeogenesis, oxaloacetate => fructose-6P (M00003)
- Citrate cycle (TCA cycle, Krebs cycle) (M00009)
- Pyruvate oxidation, pyruvate => acetyl-CoA (M00307)
- Methylcitrate cycle (M00982)

[Related pathways]
- Glycolysis / Gluconeogenesis; Fatty acid biosynthesis; Fatty acid degradation; Oxidative phosphorylation; Arginine biosynthesis; Alanine, aspartate and glutamate metabolism; Valine, leucine and isoleucine degradation; Tyrosine metabolism; D-Amino acid metabolism; Glyoxylate and dicarboxylate metabolism
